A KEGG organism pathway
Organism: Faecalibacillus intestinalis (Prokaryotes > Bacteria > other Bacillota > Faecalibacillus)
Derived from the reference map by orthology, which does not show that the pathway is active here.

## Reactions
- Riboflavin => FMN. ATP + Riboflavin <=> ADP + FMN (R00549, EC 2.7.1.26). Catalysed by riboflavin kinase / FMN adenylyltransferase: ribC (Fi14EGH31_15900).
- FMN => FAD. ATP + FMN <=> Diphosphate + FAD (R00161, EC 2.7.7.2). Catalysed by riboflavin kinase / FMN adenylyltransferase: ribC.
- Dimethylallyl diphosphate => Dimethylallyl phosphate. Dimethylallyl diphosphate + H2O <=> Dimethylallyl phosphate + Orthophosphate (R12896, EC 3.6.1.-). Catalysed by ADP-ribose diphosphatase: Fi14EGH31_11870.
- Prenol => Dimethylallyl phosphate. Prenol + ATP <=> Dimethylallyl phosphate + ADP (R12897, EC 2.7.1.-). Catalysed by hydroxyethylthiazole kinase: thiM (Fi14EGH31_21170).

The pathway described above: Riboflavin metabolism - Faecalibacillus intestinalis
KEGG pathway fit00740
Class: Metabolism > Metabolism of cofactors and vitamins
